One subsystem of 16bestgem Nannochloropsis gaditana, a genome-scale metabolic model of Microchloropsis gaditana: 3 reactions and 3 genes.

1. 4-hydroxybenzoate polyprenyl transferase
   all-trans-heptaprenyl diphosphate + 4-Hydroxybenzoate -> 4-hydroxy-3-heptaprenylbenzoate + diphosphate  (cytosol)
   Genes: Naga_100123g4

2. 2-heptaprenyl-6-methoxy-1,4-benzoquinone methyltransferase
   S-adenosyl-L-methionine + 2-methoxy-6-all trans-heptaprenyl-1,4-benzoquinol -> H+ + 6-methoxy-3-methyl-2-all-trans-heptaprenyl-1,4-benzoquinol + S-adenosyl-L-homocysteine  (cytosol)
   Genes: Naga_100741g3

3. 3-demethylubiquinone-7 3-O-methyltransferase
   S-adenosyl-L-methionine + 3-demethylubiquinol-7 -> H+ + ubiquinol-7 + S-adenosyl-L-homocysteine  (cytosol)
   Genes: Naga_100398g3

Genes: Naga_100123g4, Naga_100741g3, Naga_100398g3

Subsystem: ubiquinol-7 biosynthesis (eukaryotic)